A KEGG organism pathway
Organism: Micrococcus yunnanensis (Prokaryotes > Bacteria > Actinomycetota > Micrococcus)
Derived from the reference map by orthology, which does not show that the pathway is active here.
Only part of this genome's gene assignments is listed here.

[Reactions]
  Acrylamide => Acrylic acid. Acrylic acid + Ammonia <=> Acrylamide + H2O (R05551, EC 3.5.1.4). Catalysed by amidase: M8233_00275.
  2-Phenylacetamide => Phenylacetic acid. 2-Phenylacetamide + H2O <=> Phenylacetic acid + Ammonia (R02540, EC 3.5.1.4). Catalysed by amidase: M8233_00275.

The pathway described above: Styrene degradation - Micrococcus yunnanensis
KEGG pathway myu00643
Class: Metabolism > Xenobiotics biodegradation and metabolism
